Tricarboxylic acid cycle in Flagellimonas maritima

Class: Carbohydrate metabolism. Proteins placed by automatic annotation (unreviewed entries).

Sub-pathway: (S)-malate from fumarate
Step 1 of 1: fumarate hydratase (EC 4.2.1.2). Genes: fumC (HME9304_02972, A0A2Z4LW63)
  (S)-malate = fumarate + H2O [RHEA:12460]

Sub-pathway: isocitrate from oxaloacetate
Step 1 of 2: citrate synthase (unknown stereospecificity) (EC 2.3.3.16); citrate (Si)-synthase (EC 2.3.3.1). Genes: gltA (HME9304_00773, A0A2Z4LPR1)
  oxaloacetate + acetyl-CoA + H2O = citrate + CoA + H(+) [RHEA:16845]
Step 2 of 2: aconitate hydratase (EC 4.2.1.3). Genes: acnA (HME9304_02550, A0A2Z4LV00)
  citrate = D-threo-isocitrate [RHEA:10336]

Sub-pathway: succinate from succinyl-CoA (ligase route)
Step 1 of 1: succinate--CoA ligase (ADP-forming) (EC 6.2.1.5); succinate--CoA ligase (GDP-forming) (EC 6.2.1.4). Genes: sucC (HME9304_00415, A0A2Z4LQ98), sucD (HME9304_03069, A0A2Z4LXL3)
  succinate + ATP + CoA = succinyl-CoA + ADP + phosphate [RHEA:17661]
  GTP + succinate + CoA = succinyl-CoA + GDP + phosphate [RHEA:22120]
